A KEGG organism pathway
Organism: Saccharopolyspora erythraea (Prokaryotes > Bacteria > Actinomycetota > Saccharopolyspora)
Projected from a reference pathway through KEGG orthologs, so not all of it need apply to this organism.

Reaction sequence 1 (genes listed for only part of it)
Step 1: D-Glucose 1-phosphate => dTDP-glucose. dTTP + D-Glucose 1-phosphate <=> Diphosphate + dTDP-glucose (R02328, EC 2.7.7.24). Catalysed by glucose-1-phosphate thymidylyltransferase: rfbA (SACE_6883).
Step 2: dTDP-glucose => dTDP-4-oxo-6-deoxy-D-glucose. dTDP-glucose <=> dTDP-4-oxo-6-deoxy-D-glucose + H2O (R06513, EC 4.2.1.46). Catalysed by dTDP-glucose 4,6-dehydratase: SACE_5581, aveBII (SACE_6480).
Step 3: dTDP-4-oxo-6-deoxy-D-glucose => dTDP-4-dehydro-beta-L-rhamnose. Reaction R06514. No gene is listed for this step.
Step 4: dTDP-4-dehydro-beta-L-rhamnose => dTDP-L-rhamnose. dTDP-L-rhamnose + NADP+ <=> dTDP-4-dehydro-beta-L-rhamnose + NADPH + H+ (R02777, EC 1.1.1.133). Catalysed by dTDP-4-dehydrorhamnose reductase: rfbD (SACE_6479).

Further reactions
UDP-glucose => UDP-glucuronate. UDP-glucose + H2O + 2 NAD+ <=> UDP-glucuronate + 2 NADH + 2 H+ (R00286, EC 1.1.1.22). Catalysed by UDPglucose 6-dehydrogenase: rkpK (SACE_0095), rkpK (SACE_5565), SACE_5566.
UDP-N-acetyl-alpha-D-glucosamine => UDP-N-acetyl-2-amino-2-deoxy-D-glucuronate. UDP-N-acetyl-alpha-D-glucosamine + 2 NAD+ + H2O <=> UDP-N-acetyl-2-amino-2-deoxy-D-glucuronate + 2 NADH + 2 H+ (R00421, EC 1.1.1.136). Catalysed by UDP-N-acetyl-D-glucosamine dehydrogenase: SACE_3203, SACE_3920.
D-Glucose 1-phosphate <=> UDP-glucose. UTP + D-Glucose 1-phosphate <=> Diphosphate + UDP-glucose (R00289, EC 2.7.7.9). Catalysed by UTP--glucose-1-phosphate uridylyltransferase: galU (SACE_0774).
N-Acetyl-alpha-D-glucosamine 1-phosphate => UDP-N-acetyl-alpha-D-glucosamine. UTP + N-Acetyl-alpha-D-glucosamine 1-phosphate <=> Diphosphate + UDP-N-acetyl-alpha-D-glucosamine (R00416, EC 2.7.7.23). Catalysed by bifunctional UDP-N-acetylglucosamine pyrophosphorylase / glucosamine-1-phosphate N-acetyltransferase: glmU (SACE_0817).

Other genes on the map
galE (SACE_1537): UDP-glucose 4-epimerase [K01784; EC 5.1.3.2]
galE (SACE_1774): UDP-glucose 4-epimerase [K01784; EC 5.1.3.2]
galE (SACE_6956): UDP-glucose 4-epimerase [K01784; EC 5.1.3.2]
SACE_5693: NAD-dependent epimerase/dehydratase [K01784; EC 5.1.3.2]
SACE_3915: NAD-dependent epimerase/dehydratase [K01784; EC 5.1.3.2]
glf (SACE_0165): UDP-galactopyranose mutase [K01854; EC 5.4.99.9]
manA (SACE_6227): mannose-6-phosphate isomerase, class I [K01809; EC 5.3.1.8]
manA (SACE_6457): mannose-6-phosphate isomerase [K01809; EC 5.3.1.8]
pmmB (SACE_6548): putative phospho-sugar mutase [K01840; EC 5.4.2.8]
manB (SACE_6460): phosphomannomutase [K01840; EC 5.4.2.8]

This pathway is O-Antigen nucleotide sugar biosynthesis - Saccharopolyspora erythraea.
KEGG pathway sen00541
Class: Metabolism > Glycan biosynthesis and metabolism
